# Chania multitudinisentens RB-25

Carbohydrate-active enzymes of this genome, by CAZy family (locus or protein name [GenBank protein]).
Taxonomy ID: 1441930
Lineage: cellular organisms; Bacteria; Pseudomonadati; Pseudomonadota; Gammaproteobacteria; Enterobacterales; Yersiniaceae; Chania; Chania multitudinisentens
Glycoside Hydrolases (GH) in 50 proteins; GlycosylTransferases (GT) in 41 proteins; Polysaccharide Lyases (PL) in 12 proteins; Carbohydrate Esterases (CE) in 3 proteins; Auxiliary Activitys (AA) in 3 proteins; Carbohydrate-Binding Modules (CBM) in 11 proteins

GH1
  Z042_12655 [AHG20384.1]
  Z042_15655 [AHG20875.1]
  Z042_24500 [AHG22414.1]
GH2
  Z042_21005 (LacZ) [AHG21814.1]
GH3
  Z042_01250 [AHG18424.1]
  Z042_06405 [AHG19290.1]
  Z042_11075 [AHG20108.1]
  Z042_23525 [AHG22248.1]
  Z042_21870 [AHG21965.1]
GH4
  Z042_10140 [AHG19953.1]
  Z042_03900 [AHG18846.1]
GH8
  Z042_20780 [AHG21774.1]
  Z042_25430 [AJW28888.1]
GH13
  Z042_12140 (MalS) [AHG20299.1]
  Z042_15950 [AHG20927.1]
GH18
  Z042_00525 [AHG18297.1]
  Z042_15830 [AHG20906.1]
  Z042_21630 [AHG21920.1]
GH18+CBM12
  Z042_19710 [AHG21580.1]
GH20
  Z042_16015 [AHG20940.1]
  Z042_19755 [AHG21588.1]
GH23
  Z042_17000 [AHG21107.1]
  Z042_07390 (MltC) [AHG19465.1]
  Z042_05195 [AHG19070.1]
  Z042_08100 [AHG19577.1]
  Z042_23995 [AHG22321.1]
GH23+CBM50+CBM50
  Z042_18255 [AHG21324.1]
GH24
  Z042_23135 [AHG22182.1]
GH28
  Z042_11045 [AHG20102.1]
  Z042_19390 [AHG21527.1]
  Z042_26490 [AJW29005.1]
GH31
  Z042_04955 [AHG19023.1]
  Z042_05650 [AHG19153.1]
GH32
  Z042_23855 [AHG22297.1]
GH33
  Z042_19405 [AHG21530.1]
GH36
  Z042_10815 [AHG20067.1]
GH73
  Z042_22325 (FlgJ) [AHG22051.1]
GH77
  Z042_10375 (MalQ) [AHG19998.1]
GH78
  Z042_11405 [AHG20165.1]
GH102
  Z042_06105 (MltA) [AHG19239.1]
GH103
  Z042_18055 [AHG21295.1]
GH108
  Z042_16435 [AHG21012.1]
GHnc
  Z042_07585 [AHG19490.1]
  Z042_07455 [AHG19472.1]
  Z042_14130 [AHG20631.1]
  Z042_23475 [AHG22238.1]
GT1
  Z042_00915 [AHG18365.1]
GT2
  Z042_22610 [AHG22103.1]
  Z042_22600 [AHG22101.1]
  Z042_00925 [AHG18367.1]
  Z042_11500 (fragment) [AHG20183.1]
  Z042_12735 (BcsA) [AHG20399.1]
  Z042_20760 [AHG21770.1]
  Z042_22810 [AHG22141.1]
  Z042_21290 [AHG21862.1]
  Z042_26225 [AJW28955.1]
GT2+GT25
  Z042_08550 [AHG19664.1]
GT4
  Z042_01980 [AHG18541.1]
  Z042_11490 [AHG20181.1]
  Z042_21275 [AHG21860.1]
  Z042_22605 [AHG22102.1]
  Z042_21215 [AHG22950.1]
  Z042_21230 [AHG21851.1]
  Z042_21220 [AHG22951.1]
GT5
  Z042_10470 (GlgA) [AHG20015.1]
GT9
  Z042_11480 [AHG20179.1]
  Z042_11485 [AHG20180.1]
  Z042_12615 [AHG20380.2]
GT19
  Z042_05895 (LpxB) [AHG19197.1]
GT26
  Z042_12855 [AHG20422.1]
GT28
  Z042_17560 (MurG) [AHG21208.1]
GT30
  Z042_11495 [AHG20182.1]
GT32
  Z042_02555 [AHG22613.1]
GT35
  Z042_10380 [AHG19999.1]
  Z042_10465 [AHG20014.1]
  Z042_03885 [AHG18843.1]
GT51
  Z042_10215 (MrcA) [AHG19968.1]
  Z042_07075 (MrcB) [AHG19407.1]
  Z042_09000 (MtgA) [AHG19743.1]
  Z042_06035 [AHG19225.1]
GT56
  Z042_12845 [AHG20420.1]
GT83
  Z042_24145 [AHG22348.1]
GT119
  Z042_17555 [AHG21207.1]
  Z042_19560 [AHG21558.1]
GT120
  Z042_12850 [AHG20421.1]
GT121
  Z042_12620 [AHG20381.1]
PL1
  Z042_00105 [AHG18226.1]
PL10
  Z042_12605 [AHG20379.2]
PL14
  Z042_15640 [AHG20872.1]
PL15
  Z042_21480 [AHG21893.1]
PL17
  Z042_01960 [AHG18537.1]
  Z042_21515 [AHG21899.1]
  Z042_21520 [AHG21900.1]
PL22
  Z042_03420 [AHG18766.1]
  Z042_25545 [AJW28899.1]
PL38
  Z042_01955 [AHG18536.1]
  Z042_01930 [AHG18531.1]
PL42
  Z042_10445 [AHG22737.1]
CE9
  Z042_10795 [AHG20064.1]
  Z042_19725 (NagA) [AHG21583.1]
CE11
  Z042_17590 (LpxC) [AHG21213.1]
AA10
  Z042_04445 [AHG18937.1]
  Z042_21635 [AHG21921.1]
AA10+CBM12
  Z042_07235 [AHG19437.1]
CBM34+GH13
  Z042_18650 [AHG21400.1]
CBM41+CBM48+GH13
  Z042_25840 [AJW28918.1]
CBM48+GH13
  Z042_10480 [AHG20017.1]
  Z042_10485 [AHG20018.1]
CBM50
  Z042_00715 [AHG18328.1]
  Z042_17990 [AHG21283.1]
CBM50+CBM50
  Z042_14910 [AHG20749.1]